L-fucose degradation in Ruminiclostridium cellobioparum subsp. termitidis CT1112

Class: Carbohydrate degradation. Proteins placed by automatic annotation (unreviewed entries).

Sub-pathway: L-lactaldehyde and glycerone phosphate from L-fucose
Step 1 of 3: L-fucose isomerase (EC 5.3.1.25). Genes: fucI (CTER_2486, S0FMN6)
  L-fucose = L-fuculose [RHEA:17233]
